MapMan bin: Protein modification > lipidation > glycophosphatidylinositol (GPI) anchor addition > GPI pre-assembly
Species: Brassica oleracea
Database: MapMan bin assignment (PLAZA 5.0)
Identifier: 18.3.4.1
Parent bin: Protein modification > lipidation > glycophosphatidylinositol (GPI) anchor addition
Child terms with annotated genes: Protein modification > lipidation > glycophosphatidylinositol (GPI) anchor addition > GPI pre-assembly > GPI N-acetylglucosamine transferase complex (10); Protein modification > lipidation > glycophosphatidylinositol (GPI) anchor addition > GPI pre-assembly > N-acetylglucosaminyl-phosphatidylinositol de-N-acetylase (PIG-L) (2); Protein modification > lipidation > glycophosphatidylinositol (GPI) anchor addition > GPI pre-assembly > mannosyltransferase-I complex (4); Protein modification > lipidation > glycophosphatidylinositol (GPI) anchor addition > GPI pre-assembly > mannosyltransferase-II (PIG-V) (2); Protein modification > lipidation > glycophosphatidylinositol (GPI) anchor addition > GPI pre-assembly > mannosyltransferase-III (PIG-B) (1); Protein modification > lipidation > glycophosphatidylinositol (GPI) anchor addition > GPI pre-assembly > phosphoethanolamine transferase-I (PIG-N) (1); Protein modification > lipidation > glycophosphatidylinositol (GPI) anchor addition > GPI pre-assembly > phosphoethanolamine transferase-II (PIG-F) (3); Protein modification > lipidation > glycophosphatidylinositol (GPI) anchor addition > GPI pre-assembly > phosphodiesterase (PIG-O) (1)

Protein modification > lipidation > glycophosphatidylinositol (GPI) anchor addition > GPI pre-assembly > GPI N-acetylglucosamine transferase complex (10):
BolC1t00330H, BolC2t06047H, BolC3t14068H, BolC4t22431H, BolC4t22971H, BolC4t25089H, BolC4t28228H, BolC7t46548H, BolC8t50864H, BolC9t60146H

Protein modification > lipidation > glycophosphatidylinositol (GPI) anchor addition > GPI pre-assembly > N-acetylglucosaminyl-phosphatidylinositol de-N-acetylase (PIG-L) (2):
BolC6t37673H, BolC8t50963H

Protein modification > lipidation > glycophosphatidylinositol (GPI) anchor addition > GPI pre-assembly > mannosyltransferase-I complex (4):
- BolC2t07140H
- BolC7t43557H
- BolC8t51865H
- BolC9t58552H

Protein modification > lipidation > glycophosphatidylinositol (GPI) anchor addition > GPI pre-assembly > mannosyltransferase-II (PIG-V) (2):
- BolC8t49130H
- BolC8t52327H

Protein modification > lipidation > glycophosphatidylinositol (GPI) anchor addition > GPI pre-assembly > mannosyltransferase-III (PIG-B) (1):
BolC2t06667H

Protein modification > lipidation > glycophosphatidylinositol (GPI) anchor addition > GPI pre-assembly > phosphoethanolamine transferase-I (PIG-N) (1):
BolC5t35145H

Protein modification > lipidation > glycophosphatidylinositol (GPI) anchor addition > GPI pre-assembly > phosphoethanolamine transferase-II (PIG-F) (3):
BolC5t30156H, BolC8t49364H, BolC8t52009H

Protein modification > lipidation > glycophosphatidylinositol (GPI) anchor addition > GPI pre-assembly > phosphodiesterase (PIG-O) (1):
BolC9t58830H
